Biotin biosynthesis in Saccharophagus degradans 2-40

Class: Cofactor biosynthesis. Proteins placed by automatic annotation (unreviewed entries).

Sub-pathway: 7,8-diaminononanoate from 8-amino-7-oxononanoate (SAM route)
Step 1 of 1: adenosylmethionine--8-amino-7-oxononanoate transaminase (EC 2.6.1.62). Genes: bioA (Sde_2227, Q21IJ2)
  (8S)-8-amino-7-oxononanoate + S-adenosyl-L-methionine = S-adenosyl-4-methylsulfanyl-2-oxobutanoate + (7R,8S)-7,8-diammoniononanoate [RHEA:16861]

Sub-pathway: biotin from 7,8-diaminononanoate
Step 1 of 2: dethiobiotin synthase (EC 6.3.3.3). Genes: bioD (Sde_3135, Q21FY7)
  (7R,8S)-7,8-diammoniononanoate + CO2 + ATP = (4R,5S)-dethiobiotin + ADP + phosphate + 3 H(+) [RHEA:15805]
